CTP biosynthesis via salvage pathway in Capnocytophaga canimorsus Cc5

Class: Pyrimidine metabolism. Proteins placed by automatic annotation (unreviewed entries).

Sub-pathway: CTP from cytidine
Step 1 of 3: uridine/cytidine kinase (EC 2.7.1.48). Genes: Ccan_09630 (F9YUV6)
  cytidine + ATP = CMP + ADP + H(+) [RHEA:24674]
  uridine + ATP = UMP + ADP + H(+) [RHEA:16825]
